Lipoprotein biosynthesis (signal peptide cleavage) in Paramagnetospirillum kuznetsovii

Class: Protein modification. Proteins placed by automatic annotation (unreviewed entries).

Other members. Genes: lspA (CU669_03955, A0A364P2H7)
